Pathway: TGF-beta signaling pathway - Agelaius tricolor (tricolored blackbird)
KEGG pathway atrc04350
Organism: Agelaius tricolor (tricolored blackbird) (Eukaryotes > Animals > Birds > Passeriformes)
Derived from the reference map by orthology, which does not show that the pathway is active here.
Only part of this genome's gene assignments is listed here.
Class: Environmental Information Processing > Signal transduction

Interactions and regulation (reference wiring, genes placed by orthology)
  Key: -> activation, -| inhibition, => induced expression, =| repressed expression, --- binding, -+- dissociation, ..> indirect effect, -/- lost interaction, ... state change.
  BMP4/BMP6 -> BMPR1A/BMPR1B
  BMPR1A/BMPR1B -> SMAD1/SMAD5/SMAD9 (phosphorylation)
  BMPR1A/BMPR1B --- BMPR2/ACVR2A; the complex of HJV + NEO1
  INHBB -> BMPR1A/BMPR1B
  the complex of Fe3+ + 139594722 [TF] -> TFRC
  TFRC -> 139586735 [TFR2]
  139586735 [TFR2] --- HJV
  Fe3+ --- 139594722 [TF]
  NEO1 --- HJV
  RGMA/RGMB --- BMPR1A/BMPR1B
  GREM1/GREM2 -| BMP4 group (BMP4, BMP5, BMP6, BMP7, GDF5, GDF6, GDF7, AMH, 139602822 [BMP8])
  BMP4 group -> BMPR2/AMHR2
  NBL1 -| BMP4 group
  CHRD -| BMP4 group
  BMP4 -> BMPR1A/BMPR1B
  NOG/139598324 [NOG] -| BMP4 group
  BAMBI -| BMPR1A/BMPR1B
  SMAD1/SMAD5/SMAD9 => ID1 group (ID1, ID2, ID3, ID4)
  MAPK1 -| SMAD1/SMAD5/SMAD9; SMAD2/SMAD3/139598994 [SMAD2]
  TMEM53 -| SMAD1/SMAD5/SMAD9
  LEMD3 -| SMAD1/SMAD5/SMAD9; SMAD2/SMAD3/139598994 [SMAD2]
  THBS1 -| LTBP1
  LTBP1 -| TGFB2/TGFB3
  TGFB2/TGFB3 -> TGFBR2/139593874 [TGFBR2]
  TGFBR2/139593874 [TGFBR2] -> RHOA; PPP2R1A/PPP2CB/PPP2CA
  PPP2R1A/PPP2CB/PPP2CA -> RPS6KB2/RPS6KB1 (dephosphorylation)
  RHOA -> ROCK1
  DCN -| TGFB2/TGFB3
  IFNG -> SMAD6/139605474 [SMAD6] (indirect effect)
  SMAD6/139605474 [SMAD6] -| SMAD2/SMAD3/139598994 [SMAD2]; SMAD1/SMAD5/SMAD9
  SMAD6/139605474 [SMAD6] --- SMURF1/SMURF2
  SMURF1/SMURF2 -| the complex of TGFBR2/139593874 [TGFBR2] + TGFBR1
  139586853 [TNF] -> SMAD6/139605474 [SMAD6] (indirect effect)
  BAMBI -| TGFBR1
  TGFBR1 -> SMAD2/SMAD3/139598994 [SMAD2] (phosphorylation)
  ZFYVE9/ZFYVE16 -+- SMAD2/SMAD3/139598994 [SMAD2]
  SMAD2/SMAD3/139598994 [SMAD2] -> the complex of TFDP1 + E2F5/E2F4 + RBL1
  the complex of TFDP1 + E2F5/E2F4 + RBL1 =| MYC
  the complex of SKP1 + CUL1 + RBX1 -| SMAD2/SMAD3/139598994 [SMAD2]
  SKI --- the complex of NCOR1 + SKIL + HDAC2/HDAC1 + SIN3A
  FMOD -| TGFB2/TGFB3
  139586640 [EMP3] --- TGFBR2/139593874 [TGFBR2]
  NRROS/139593211 [LRRC32] -> TGFB2/TGFB3 (binding/association)
  TGIF1/TGIF2 -| SMAD2/SMAD3/139598994 [SMAD2]
  FST -| INHBA group (INHBA, INHBB, 139604843 [INHBC], 139604732 [INHBE])
  INHBA group -> ACVR2A/ACVR2B
  INHBA group -| TGFB2/TGFB3; NODAL
  NODAL -> ACVR2A/ACVR2B
  139588194 [LEFTY] -| TGFB2/TGFB3; NODAL
  BAMBI -| ACVR1B
  ACVR1B -> SMAD2/SMAD3/139598994 [SMAD2] (phosphorylation)
  ACVR1B/ACVR1C -> SMAD2/SMAD3/139598994 [SMAD2] (phosphorylation)
  SMAD2/SMAD3/139598994 [SMAD2] => PITX2

Genes
  SKP1 (139597664): S-phase kinase-associated protein 1 [K03094]
  139586853: tumor necrosis factor superfamily, member 2 [K03156]
  CUL1 (139591270): cullin 1 [K03347]
  PPP2R1A (139586083): serine/threonine-protein phosphatase 2A regulatory subunit A [K03456]
  RBX1 (139588058): E3 ubiquitin-protein ligase RBX1 [K03868; EC 2.3.2.32]
  MAPK1 (139598700): mitogen-activated protein kinase 1 [K04371; EC 2.7.11.24]
  MYC (139587455): Myc proto-oncogene protein [K04377]
  PPP2CB (139592006): serine/threonine-protein phosphatase 2A catalytic subunit [K04382; EC 3.1.3.16]
  PPP2CA (139597663): serine/threonine-protein phosphatase 2A catalytic subunit [K04382; EC 3.1.3.16]
  TGFBR2 (139591144): TGF-beta receptor type-2 [K04388; EC 2.7.11.30]
  139593874: TGF-beta receptor type-2 [K04388; EC 2.7.11.30]
  EP300 (139588059): E1A/CREB-binding protein [K04498; EC 2.3.1.48]
  CREBBP (139598260): E1A/CREB-binding protein [K04498; EC 2.3.1.48]
  SMAD2 (139589398): mothers against decapentaplegic homolog 2 [K04500]
  139598994: mothers against decapentaplegic homolog 2 [K04500]
  RHOA (139595936): transforming protein RhoA [K04513]
  ROCK1 (139585380): rho-associated protein kinase 1 [K04514; EC 2.7.11.39]
  NCOR1 (139600081): nuclear receptor co-repressor 1 [K04650]
  CHRD (139595057): chordin [K04657]
  139598324: noggin [K04658]
  NOG (139601982): noggin [K04658]
  DCN (139588214): (RefSeq) decorin [K04660]
  FST (139589217): follistatin [K04661]
  BMP4 (139589631): bone morphogenetic protein 4 [K04662]
  BMP5 (139597411): bone morphogenetic protein 5 [K04663]
  GDF5 (139604291): growth differentiation factor 5 [K04664]
  AMH (139602267): anti-mullerian hormone [K04665]
  NODAL (139603753): nodal [K04666]
  INHBA (139591293): inhibin beta A chain [K04667]
  139588194: left-right determination factor [K04668]
  ACVR2A (139593936): activin receptor type-2A [K04670; EC 2.7.11.30]
  BMPR2 (139593594): bone morphogenetic protein receptor type-2 [K04671; EC 2.7.11.30]
  AMHR2 (139586031): anti-mullerian hormone receptor type-2 [K04672; EC 2.7.11.30]
  BMPR1A (139595479): bone morphogenetic protein receptor type-1A [K04673; EC 2.7.11.30]
  TGFBR1 (139601401): TGF-beta receptor type-1 [K04674; EC 2.7.11.30]
  SMAD1 (139592096): mothers against decapentaplegic homolog 1 [K04676]
  SMAD6 (139596708): mothers against decapentaplegic homolog 6 [K04677]
  139605474: mothers against decapentaplegic homolog 6 [K04677]
  SMURF1 (139598028): E3 ubiquitin ligase SMURF1/2 [K04678; EC 2.3.2.26]
  SMURF2 (139601861): E3 ubiquitin ligase SMURF1/2 [K04678; EC 2.3.2.26]
  ZFYVE9 (139594509): MAD, mothers against decapentaplegic interacting protein [K04679]
  ZFYVE16 (139604135): MAD, mothers against decapentaplegic interacting protein [K04679]
  ID1 (139599387): DNA-binding protein inhibitor ID1 [K04680]
  RBL1 (139604288): retinoblastoma-like protein 1 [K04681]
  E2F5 (139587388): transcription factor E2F4/5 [K04682]
  E2F4 (139596381): transcription factor E2F4/5 [K04682]
  TFDP1 (139591720): transcription factor Dp-1 [K04683]
  SP1 (139586052): transcription factor Sp1 [K04684]
  PITX2 (139592598): paired-like homeodomain transcription factor 2 [K04686]
  IFNG (139588709): interferon gamma [K04687]
  RPS6KB2 (139590542): ribosomal protein S6 kinase beta [K04688; EC 2.7.11.1]
  RPS6KB1 (139600172): ribosomal protein S6 kinase beta [K04688; EC 2.7.11.1]
  HDAC2 (139595218): histone deacetylase 1/2 [K06067; EC 3.5.1.98]
  HDAC1 (139602863): histone deacetylase 1/2 [K06067; EC 3.5.1.98]
  TFRC (139594999): transferrin receptor [K06503]
  NEO1 (139597012): neogenin [K06766]
  FBN1 (139596860): fibrillin 1 [K06825]
  RGMB (139600399): RGM domain family member B [K06847]
  FMOD (139601265): (RefSeq) fibromodulin [K08121]
  BAMBI (139590870): BMP and activin membrane-bound inhibitor [K10162]
  SIN3A (139596975): paired amphipathic helix protein Sin3a [K11644]
  TGFB2 (139589483): transforming growth factor beta-2 [K13376]
  TGFB3 (139589906): transforming growth factor beta-3 [K13377]
  ACVR1B (139604808): activin receptor type-1B [K13567; EC 2.7.11.30]
  ACVR1C (139593970): activin receptor type-1C [K13568; EC 2.7.11.30]
  BMPR1B (139592152): bone morphogenetic protein receptor type-1B [K13578; EC 2.7.11.30]
  ACVR2B (139590794): activin receptor type-2B [K13596; EC 2.7.11.30]
  139594722: transferrin [K14736]
  BMP6 (139602450): bone morphogenetic protein 6 [K16620]
  BMP7 (139599456): bone morphogenetic protein 7 [K16621]
  139602822: bone morphogenetic protein 8 [K16622]
  SMAD5 (139597685): mothers against decapentaplegic homolog 5 [K16790]
  SMAD9 (139600240): mothers against decapentaplegic homolog 9 [K16791]
  THBS1 (139590034): thrombospondin-1 [K16857]
  ID2 (139596712): DNA-binding protein inhibitor ID2 [K17693]
  ID3 (139602931): DNA-binding protein inhibitor ID3 [K17694]
  ID4 (139601800): DNA-binding protein inhibitor ID4 [K17695]
  SKIL (139595118): Ski-like protein [K18499]
  TGIF1 (139585197): homeobox protein TGIF1 [K19383]
  LEMD3 (139588311): inner nuclear membrane protein Man1 [K19410]
  TGIF2 (139604318): homeobox protein TGIF2 [K19553]
  NBL1 (139600702): neuroblastoma suppressor of tumorigenicity 1 [K19558]
  LTBP1 (139591351): (RefSeq) latent-transforming growth factor beta-binding protein 1 isoform X1 [K19559]
  GDF6 (139587337): growth differentiation factor 6 [K20012]
  GDF7 (139596057): growth differentiation factor 7 [K20013]
  INHBB (139593838): inhibin beta B chain [K22687]
  139604843: inhibin beta C chain [K22688]
  139604732: inhibin beta E chain [K22689]
  RGMA (139596771): repulsive guidance molecule A [K23096]
  HJV (139585013): hemojuvelin [K23100]
  GREM1 (139590024): gremlin [K23318]
  GREM2 (139592714): gremlin [K23318]
  THSD4 (139596921): (RefSeq) thrombospondin type-1 domain-containing protein 4 isoform X1 [K23377]
  SMAD3 (139596704): mothers against decapentaplegic homolog 3 [K23605]
  139586735: transferrin receptor protein 2 [K23910]
  139586640: epithelial membrane protein 3 [K26257]
  139593211: transforming growth factor beta activator LRRC32-like isoform X1 [K26316]
  NRROS (139594807): transforming growth factor beta activator LRRC33 [K26317]
  SKI (139600524): Ski oncogene [K26503]
  TMEM53 (139594437): transmembrane protein 53 [K28359]
